One subsystem of EMBL GEMs Waddlia chondrophila WSU 86 1044, a genome-scale metabolic model of Waddlia chondrophila WSU 86 1044: 4 reactions and 3 genes.
The model file names no subsystems; reactions are grouped by the subsystem or pathway that their identifiers have in BiGG, VMH, KEGG or MetaCyc, so a group may be only a fragment of its pathway.

- L-Arginine + H2O => Urea + L Ornithine in the cytosol. Arginase (EC 3.5.3.1), encoded by WP_013181569.1.
- 2-Oxoglutarate + L Ornithine => L-Glutamate + L-Glutamate 5-semialdehyde in the cytosol. Ornithine transaminase (EC 2.6.1.13), no gene assigned.
- H2O + 4-Imidazolone-5-propanoate => N-Formimidoyl-L-glutamate in the cytosol. Imidazolonepropionase (EC 3.5.2, 3.5.2.7), encoded by WP_013182130.1.
- L-Cysteine + H2O => H+ + Hydrogen sulfide + Ammonium + Pyruvate in the cytosol. Tryptophanase  L cysteine (EC 4.4.1.1, 4.4.1.28, 4.4.1.8), encoded by WP_013182215.1.

Genes: WP_013181569.1, WP_013182130.1, WP_013182215.1

Subsystem: Amino acids and related molecules